EMBL GEMs Lutimaribacter saemankumensis DSM 28010: Propanoate metabolism
Organism: Lutimaribacter saemankumensis DSM 28010
3 reactions and 4 genes.
The model file names no subsystems; reactions are grouped by the subsystem or pathway that their identifiers have in BiGG, VMH, KEGG or MetaCyc, so a group may be only a fragment of its pathway.

- ATP + CoA + Propionate (n-C3:0) → AMP + Propanoyl-CoA + Diphosphate in the cytosol. Acetyl-CoA synthase (propionate) (EC 6.2.1.17), encoded by WP_090028466.1 or WP_090028706.1 or WP_090030559.1.
- ATP + Bicarbonate + Propanoyl-CoA → ADP + H+ + (S)-Methylmalonyl-CoA + Phosphate in the cytosol. Propionyl-CoA carboxylase (EC 6.4.1.3), encoded by WP_090028100.1.
- CoA + NAD+ + (S)-Methylmalonate semialdehyde → CO2 + NADH + Propanoyl-CoA in the cytosol. (S)-Methylmalonate semialdehyde:NAD+ oxidoreductase (CoA-propanoylating) (EC 1.2.1.27), no gene assigned.